L-histidine degradation into L-glutamate in Paracoccus lutimaris

Class: Amino-acid degradation. Proteins placed by automatic annotation (unreviewed entries).

Sub-pathway: N-formimidoyl-L-glutamate from L-histidine
Step 1 of 3: histidine ammonia-lyase (EC 4.3.1.3). Genes: hutH (DFP89_10618, A0A368YXR6)
  L-histidine = trans-urocanate + NH4(+) [RHEA:21232]
Step 2 of 3: urocanate hydratase (EC 4.2.1.49). Genes: hutU (DFP89_10614, A0A368Z0I9)
  4-imidazolone-5-propanoate = trans-urocanate + H2O [RHEA:13101]
Step 3 of 3: imidazolonepropionase (EC 3.5.2.7). Genes: hutI (DFP89_10619, A0A368YXT1)
  4-imidazolone-5-propanoate + H2O = N-formimidoyl-L-glutamate [RHEA:23660]
